Organism: Sorghum bicolor
Source: MapMan bin assignment (PLAZA 5.0)

Component (1):
LOC8085420

Component (1):
- LOC110431724 (ABC transporter I family member 6, chloroplastic)

Component (1):
LOC8073352

MapMan bin: Coenzyme metabolism > iron-sulfur cluster assembly machinery > plastidial SUF system > assembly phase > SUF-BCD scaffold complex
Identifier: 7.11.1.1.1
Parent bin: Coenzyme metabolism > iron-sulfur cluster assembly machinery > plastidial SUF system > assembly phase
Child terms with annotated genes: Coenzyme metabolism > iron-sulfur cluster assembly machinery > plastidial SUF system > assembly phase > SUF-BCD scaffold complex > component SUF-B (1); Coenzyme metabolism > iron-sulfur cluster assembly machinery > plastidial SUF system > assembly phase > SUF-BCD scaffold complex > component SUF-C (1); Coenzyme metabolism > iron-sulfur cluster assembly machinery > plastidial SUF system > assembly phase > SUF-BCD scaffold complex > component SUF-D (1)
